Organism: Abrus precatorius. Proteins placed by automatic annotation (unreviewed entries).

Other members. Genes: LOC113846257 (A0A8B8JF71), LOC113860019 (A0A8B8KWV5), LOC113865476 (A0A8B8LKG7), LOC113871181 (A0A8B8M5F1), LOC113871282 (A0A8B8M7T4), LOC113871173 (A0A8B8M7V8)

Pathway: sucrose metabolism (glycan biosynthesis) in Abrus precatorius.
